5-phospho-alpha-D-ribose 1-diphosphate biosynthesis in Chimaeribacter arupi

Class: Metabolic intermediate biosynthesis. Proteins placed by automatic annotation (unreviewed entries).

Sub-pathway: 5-phospho-alpha-D-ribose 1-diphosphate from D-ribose 5-phosphate (route I)
Step 1 of 1: ribose-phosphate diphosphokinase (EC 2.7.6.1). Genes: prs (CYR34_05460, A0A2N5ERG6)
  D-ribose 5-phosphate + ATP = 5-phospho-alpha-D-ribose 1-diphosphate + AMP + H(+) [RHEA:15609]

Not placed at a step:
Member: phosphopentomutase (EC 5.4.2.7). Genes: deoB (CYR34_03485, A0A2N5ERZ0)
  alpha-D-ribose 1-phosphate = D-ribose 5-phosphate [RHEA:18793]
  2-deoxy-alpha-D-ribose 1-phosphate = 2-deoxy-D-ribose 5-phosphate [RHEA:27658]
